Pathway: Phenylalanine, tyrosine and tryptophan biosynthesis - Chryseolinea soli
KEGG pathway chk00400
Organism: Chryseolinea soli (Prokaryotes > Bacteria > Bacteroidota > Chryseolinea)
Genes are placed on KEGG's reference pathway by orthology. The organism may not use every step.
Class: Metabolism > Amino acid metabolism

Tryptophan biosynthesis, chorismate => tryptophan (module M00023, complete in this genome)
1) Chorismate => Anthranilate. Chorismate + Ammonia <=> Anthranilate + Pyruvate + H2O (R00985, EC 4.1.3.27). Catalysed by anthranilate synthase component I: D4L85_25140; anthranilate synthase component II: D4L85_25145. Alternatively: Chorismate + L-Glutamine <=> Anthranilate + Pyruvate + L-Glutamate (R00986, EC 4.1.3.27). Catalysed by anthranilate synthase component I: D4L85_25140; anthranilate synthase component II: D4L85_25145.
2) Anthranilate <=> N-(5-Phospho-D-ribosyl)anthranilate. N-(5-Phospho-D-ribosyl)anthranilate + Diphosphate <=> Anthranilate + 5-Phospho-alpha-D-ribose 1-diphosphate (R01073, EC 2.4.2.18). Catalysed by anthranilate phosphoribosyltransferase: trpD (D4L85_25150).
3) N-(5-Phospho-D-ribosyl)anthranilate <=> 1-(2-Carboxyphenylamino)-1-deoxy-D-ribulose 5-phosphate (R03509, EC 5.3.1.24). Catalysed by phosphoribosylanthranilate isomerase: D4L85_25160.
4) 1-(2-Carboxyphenylamino)-1-deoxy-D-ribulose 5-phosphate <=> Indoleglycerol phosphate. 1-(2-Carboxyphenylamino)-1-deoxy-D-ribulose 5-phosphate <=> Indoleglycerol phosphate + CO2 + H2O (R03508, EC 4.1.1.48). Catalysed by indole-3-glycerol phosphate synthase: trpC (D4L85_25155).
5) Indoleglycerol phosphate <=> L-Tryptophan. L-Serine + Indoleglycerol phosphate <=> L-Tryptophan + D-Glyceraldehyde 3-phosphate + H2O (R02722, EC 4.2.1.20). Catalysed by tryptophan synthase alpha chain: D4L85_25170; tryptophan synthase beta chain: trpB (D4L85_25165).

Shikimate pathway, phosphoenolpyruvate + erythrose-4P => chorismate (module M00022, partly present)
1) Phosphoenolpyruvate + D-Erythrose 4-phosphate => 2-Dehydro-3-deoxy-D-arabino-heptonate 7-phosphate. Phosphoenolpyruvate + D-Erythrose 4-phosphate + H2O <=> 2-Dehydro-3-deoxy-D-arabino-heptonate 7-phosphate + Orthophosphate (R01826, EC 2.5.1.54). Catalysed by 3-deoxy-7-phosphoheptulonate synthase: aroF (D4L85_25175).
2) 2-Dehydro-3-deoxy-D-arabino-heptonate 7-phosphate => 3-Dehydroquinate. 2-Dehydro-3-deoxy-D-arabino-heptonate 7-phosphate <=> 3-Dehydroquinate + Orthophosphate (R03083, EC 4.2.3.4). Catalysed by 3-dehydroquinate synthase: aroB (D4L85_05980).
3) 3-Dehydroquinate <=> 3-Dehydroshikimate. 3-Dehydroquinate <=> 3-Dehydroshikimate + H2O (R03084, EC 4.2.1.10). Catalysed by 3-dehydroquinate dehydratase II: aroQ (D4L85_14870).
4) 3-Dehydroshikimate <=> Shikimate. Reaction R02413. No gene is listed for this step.
5) Shikimate => Shikimate 3-phosphate. ATP + Shikimate <=> ADP + Shikimate 3-phosphate (R02412, EC 2.7.1.71). Catalysed by shikimate kinase: D4L85_11805.
6) Shikimate 3-phosphate <=> 5-O-(1-Carboxyvinyl)-3-phosphoshikimate. Phosphoenolpyruvate + Shikimate 3-phosphate <=> Orthophosphate + 5-O-(1-Carboxyvinyl)-3-phosphoshikimate (R03460, EC 2.5.1.19). Catalysed by 3-phosphoshikimate 1-carboxyvinyltransferase: D4L85_05990.
7) 5-O-(1-Carboxyvinyl)-3-phosphoshikimate => Chorismate. 5-O-(1-Carboxyvinyl)-3-phosphoshikimate <=> Chorismate + Orthophosphate (R01714, EC 4.2.3.5). Catalysed by chorismate synthase: D4L85_06640.

Phenylalanine biosynthesis, chorismate => phenylpyruvate => phenylalanine (module M00024, partly present)
1) Chorismate <=> Prephenate (R01715, EC 5.4.99.5). Catalysed by chorismate mutase: D4L85_12730.
2) Prephenate => Phenylpyruvate. Prephenate <=> Phenylpyruvate + H2O + CO2 (R01373, EC 4.2.1.51). Catalysed by prephenate dehydratase: D4L85_12715.
3) Phenylpyruvate <=> L-Phenylalanine. L-Phenylalanine + 2-Oxoglutarate <=> Phenylpyruvate + L-Glutamate (R00694, EC 2.6.1.1, 2.6.1.9). Catalysed by aspartate aminotransferase: D4L85_10700; histidinol-phosphate aminotransferase: D4L85_20895, hisC (D4L85_29425).

Tyrosine biosynthesis, chorismate => HPP => tyrosine (module M00025, partly present)
1) Chorismate <=> Prephenate. Reaction R01715 (D4L85_12730), as in step 1 of module M00024.
2) Prephenate <=> 3-(4-Hydroxyphenyl)pyruvate. Prephenate + NAD+ <=> 3-(4-Hydroxyphenyl)pyruvate + CO2 + NADH + H+ (R01728, EC 1.3.1.12). Catalysed by prephenate dehydrogenase: D4L85_12725.
3) 3-(4-Hydroxyphenyl)pyruvate <=> L-Tyrosine. L-Tyrosine + 2-Oxoglutarate <=> 3-(4-Hydroxyphenyl)pyruvate + L-Glutamate (R00734, EC 2.6.1.1, 2.6.1.9). Catalysed by aspartate aminotransferase: D4L85_10700; histidinol-phosphate aminotransferase: D4L85_20895, hisC.

Further reactions
* L-Arogenate => L-Phenylalanine. L-Arogenate <=> L-Phenylalanine + H2O + CO2 (R00691, EC 4.2.1.51). Catalysed by prephenate dehydratase: D4L85_12715.
* Indoleglycerol phosphate <=> Indole. Indoleglycerol phosphate <=> Indole + D-Glyceraldehyde 3-phosphate (R02340, EC 4.2.1.20). Catalysed by tryptophan synthase alpha chain: D4L85_25170; tryptophan synthase beta chain: trpB.
* Indole => L-Tryptophan. L-Serine + Indole <=> L-Tryptophan + H2O (R00674, EC 4.2.1.20). Catalysed by tryptophan synthase alpha chain: D4L85_25170; tryptophan synthase beta chain: trpB.

Modules complete in this genome
* Tryptophan biosynthesis, chorismate => tryptophan (M00023)
